Pathway: Folate biosynthesis - Pseudomonas defluvii
KEGG pathway pdeu00790
Organism: Pseudomonas defluvii (Prokaryotes > Bacteria > other Gammaproteobacteria > Pseudomonas)
Derived from the reference map by orthology, which does not show that the pathway is active here.
Only part of this genome's gene assignments is listed here.
Class: Metabolism > Metabolism of cofactors and vitamins

PreQ1 biosynthesis, GTP => 7-Aminomethyl-7-deazaguanine (module M00988, complete in this genome)
1) GTP => Formamidopyrimidine nucleoside triphosphate. GTP + H2O <=> Formamidopyrimidine nucleoside triphosphate (R00428, EC 3.5.4.16). Catalysed by GTP cyclohydrolase IA: folE (QEP73_19745), folE (QEP73_22445); GTP cyclohydrolase IB: folE2 (QEP73_04785).
2) Formamidopyrimidine nucleoside triphosphate => 2,5-Diaminopyrimidine nucleoside triphosphate. Formamidopyrimidine nucleoside triphosphate + H2O <=> 2,5-Diaminopyrimidine nucleoside triphosphate + Formate (R05046, EC 3.5.4.16). Catalysed by GTP cyclohydrolase IA: folE; GTP cyclohydrolase IB: folE2.
3) 2,5-Diaminopyrimidine nucleoside triphosphate <=> 2,5-Diamino-6-(5'-triphosphoryl-3',4'-trihydroxy-2'-oxopentyl)-amino-4-oxopyrimidine (R05048, EC 3.5.4.16). Catalysed by GTP cyclohydrolase IA: folE; GTP cyclohydrolase IB: folE2.
4) 2,5-Diamino-6-(5'-triphosphoryl-3',4'-trihydroxy-2'-oxopentyl)-amino-4-oxopyrimidine => 7,8-Dihydroneopterin 3'-triphosphate. 7,8-Dihydroneopterin 3'-triphosphate + H2O <=> 2,5-Diamino-6-(5'-triphosphoryl-3',4'-trihydroxy-2'-oxopentyl)-amino-4-oxopyrimidine (R04639, EC 3.5.4.16). Catalysed by GTP cyclohydrolase IA: folE; GTP cyclohydrolase IB: folE2.
5) 7,8-Dihydroneopterin 3'-triphosphate => 6-Carboxy-5,6,7,8-tetrahydropterin. 7,8-Dihydroneopterin 3'-triphosphate + H2O <=> 6-Carboxy-5,6,7,8-tetrahydropterin + Acetaldehyde + Triphosphate (R09959, EC 4.1.2.50). Catalysed by 6-pyruvoyltetrahydropterin/6-carboxytetrahydropterin synthase: queD (QEP73_20465).
6) 6-Carboxy-5,6,7,8-tetrahydropterin => 7-Carboxy-7-carbaguanine. 6-Carboxy-5,6,7,8-tetrahydropterin <=> 7-Carboxy-7-carbaguanine + Ammonia (R10002, EC 4.3.99.3). Catalysed by 7-carboxy-7-deazaguanine synthase: queE (QEP73_10955).
7) 7-Carboxy-7-carbaguanine => 7-Cyano-7-carbaguanine. 2 ATP + Ammonia + 7-Carboxy-7-carbaguanine <=> 2 AMP + 2 Diphosphate + 7-Cyano-7-carbaguanine (R09978, EC 6.3.4.20). Catalysed by 7-cyano-7-deazaguanine synthase: queC (QEP73_10960).
8) 7-Cyano-7-carbaguanine => 7-Aminomethyl-7-carbaguanine. 7-Aminomethyl-7-carbaguanine + 2 NADP+ <=> 7-Cyano-7-carbaguanine + 2 NADPH + 2 H+ (R07605, EC 1.7.1.13). Catalysed by 7-cyano-7-deazaguanine reductase: queF (QEP73_21055).

Tetrahydrofolate biosynthesis, GTP => THF (module M00126, partly present)
1) GTP => Formamidopyrimidine nucleoside triphosphate. Reaction R00428 (folE, folE2), as in step 1 of module M00988.
2) Formamidopyrimidine nucleoside triphosphate => 2,5-Diaminopyrimidine nucleoside triphosphate. Reaction R05046 (folE, folE2), as in step 2 of module M00988.
3) 2,5-Diaminopyrimidine nucleoside triphosphate => 2,5-Diamino-6-(5'-triphosphoryl-3',4'-trihydroxy-2'-oxopentyl)-amino-4-oxopyrimidine. Reaction R05048 (folE, folE2), as in step 3 of module M00988.
4) 2,5-Diamino-6-(5'-triphosphoryl-3',4'-trihydroxy-2'-oxopentyl)-amino-4-oxopyrimidine => 7,8-Dihydroneopterin 3'-triphosphate. Reaction R04639 (folE, folE2), as in step 4 of module M00988.
5) 7,8-Dihydroneopterin 3'-triphosphate => Dihydroneopterin phosphate. Reaction R04638.
6) Dihydroneopterin phosphate => 7,8-Dihydroneopterin. Reaction R04621.
7) 7,8-Dihydroneopterin => 6-(Hydroxymethyl)-7,8-dihydropterin. 7,8-Dihydroneopterin <=> Glycolaldehyde + 6-(Hydroxymethyl)-7,8-dihydropterin (R03504, EC 4.1.2.25). Catalysed by 7,8-dihydroneopterin aldolase/epimerase/oxygenase: folB (QEP73_02835).
8) 6-(Hydroxymethyl)-7,8-dihydropterin => 6-Hydroxymethyl-7,8-dihydropterin diphosphate. ATP + 6-(Hydroxymethyl)-7,8-dihydropterin <=> AMP + 6-Hydroxymethyl-7,8-dihydropterin diphosphate (R03503, EC 2.7.6.3). Catalysed by 2-amino-4-hydroxy-6-hydroxymethyldihydropteridine diphosphokinase: folK (QEP73_01325), folK (QEP73_02830), folK (QEP73_15005).
9) From the product of step 7: 6-(Hydroxymethyl)-7,8-dihydropterin => Dihydropteroate. 6-(Hydroxymethyl)-7,8-dihydropterin + 4-Aminobenzoate <=> Dihydropteroate + H2O (R03066, EC 2.5.1.15). Catalysed by dihydropteroate synthase: folP (QEP73_01435).
10) From the product of step 8: 6-Hydroxymethyl-7,8-dihydropterin diphosphate => Dihydropteroate. 6-Hydroxymethyl-7,8-dihydropterin diphosphate + 4-Aminobenzoate <=> Diphosphate + Dihydropteroate (R03067, EC 2.5.1.15). Catalysed by dihydropteroate synthase: folP.
11) Dihydropteroate => Dihydrofolate. ATP + Dihydropteroate + L-Glutamate <=> ADP + Orthophosphate + Dihydrofolate (R02237, EC 6.3.2.12, 6.3.2.17). Catalysed by dihydrofolate synthase / folylpolyglutamate synthase: folC (QEP73_21700).
12) Dihydrofolate <=> Tetrahydrofolate. Tetrahydrofolate + NAD+ <=> Dihydrofolate + NADH + H+ (R00936, EC 1.5.1.3). Catalysed by dihydromonapterin reductase / dihydrofolate reductase: folM (QEP73_00920). Alternatively: Tetrahydrofolate + NADP+ <=> Dihydrofolate + NADPH + H+ (R00939, EC 1.5.1.3). Catalysed by dihydromonapterin reductase / dihydrofolate reductase: folM.

Further reactions
GTP => 2,5-Diamino-6-(5-phospho-D-ribosylamino)pyrimidin-4(3H)-one. GTP + 4 H2O <=> Formate + 2,5-Diamino-6-(5-phospho-D-ribosylamino)pyrimidin-4(3H)-one + 2 Orthophosphate (R00425, EC 3.5.4.25). Catalysed by GTP cyclohydrolase II: ribA (QEP73_02185); 3,4-dihydroxy 2-butanone 4-phosphate synthase / GTP cyclohydrolase II: ribBA (QEP73_02215), ribBA (QEP73_19540).
7,8-Dihydroneopterin 3'-triphosphate => 6-Pyruvoyltetrahydropterin. 7,8-Dihydroneopterin 3'-triphosphate <=> 6-Pyruvoyltetrahydropterin + Triphosphate (R04286, EC 4.2.3.12). Catalysed by 6-pyruvoyltetrahydropterin/6-carboxytetrahydropterin synthase: queD.
(8S)-3',8-Cyclo-7,8-dihydroguanosine 5'-triphosphate => Precursor Z. (8S)-3',8-Cyclo-7,8-dihydroguanosine 5'-triphosphate + H2O <=> Precursor Z + Diphosphate (R11372, EC 4.6.1.17). Catalysed by cyclic pyranopterin monophosphate synthase: moaC (QEP73_00760).
Precursor Z => Molybdopterin. Precursor Z + 2 Thiocarboxy-[sulfur-carrier protein] <=> Molybdopterin + 2 Sulfur-carrier protein (R09395, EC 2.8.1.12). Catalysed by molybdopterin synthase catalytic subunit: moaE (QEP73_00750).
Molybdopterin => Adenylated molybdopterin. ATP + Molybdopterin <=> Diphosphate + Adenylated molybdopterin (R09726, EC 2.7.7.75). Catalysed by molybdopterin adenylyltransferase: moaB (QEP73_21250).
7,8-Dihydroneopterin => 7,8-Dihydroxanthopterin. 7,8-Dihydroneopterin + Oxygen <=> 7,8-Dihydroxanthopterin + Formate + Glycolaldehyde (R11037, EC 1.13.11.81). Catalysed by 7,8-dihydroneopterin aldolase/epimerase/oxygenase: folB.
7,8-Dihydroneopterin <=> 7,8-Dihydromonapterin (R11073, EC 5.1.99.8). Catalysed by 7,8-dihydroneopterin aldolase/epimerase/oxygenase: folB.
7,8-Dihydromonapterin => 5,6,7,8-Tetrahydromonapterin. 5,6,7,8-Tetrahydromonapterin + NADP+ <=> 7,8-Dihydromonapterin + NADPH + H+ (R11019, EC 1.5.1.50). Catalysed by dihydromonapterin reductase / dihydrofolate reductase: folM.
Tetrahydrofolate <=> THF-L-glutamate. ATP + Tetrahydrofolate + L-Glutamate <=> ADP + Orthophosphate + THF-L-glutamate (R00942, EC 6.3.2.17). Catalysed by dihydrofolate synthase / folylpolyglutamate synthase: folC.
Tetrahydrobiopterin => 4a-Hydroxytetrahydrobiopterin. L-Phenylalanine + Tetrahydrobiopterin + Oxygen <=> L-Tyrosine + 4a-Hydroxytetrahydrobiopterin (R07211, EC 1.14.16.1). Catalysed by phenylalanine-4-hydroxylase: phhA (QEP73_11700).
Molybdoenzyme molybdenum cofactor => Guanylyl molybdenum cofactor. Molybdoenzyme molybdenum cofactor + GTP <=> Guanylyl molybdenum cofactor + Diphosphate (R11581, EC 2.7.7.77). Catalysed by molybdenum cofactor guanylyltransferase: mobA (QEP73_18265).
Chorismate => 4-Amino-4-deoxychorismate. Chorismate + L-Glutamine <=> 4-Amino-4-deoxychorismate + L-Glutamate (R01716, EC 2.6.1.85). Catalysed by para-aminobenzoate synthetase component I: pabB (QEP73_13325).
4-Amino-4-deoxychorismate => 4-Aminobenzoate. 4-Amino-4-deoxychorismate <=> 4-Aminobenzoate + Pyruvate (R05553, EC 4.1.3.38). Catalysed by 4-amino-4-deoxychorismate lyase: pabC (QEP73_22040).
THF-polyglutamate <=> THF-polyglutamate. ATP + THF-polyglutamate(n) + L-Glutamate <=> ADP + Orthophosphate + THF-polyglutamate(n+1) (R04241, EC 6.3.2.17). Catalysed by dihydrofolate synthase / folylpolyglutamate synthase: folC.

Modules complete in this genome
PreQ1 biosynthesis, GTP => 7-Aminomethyl-7-deazaguanine (M00988)
